Organism: Streptomyces abyssalis. Proteins placed by automatic annotation (unreviewed entries).

Sub-pathway: (S)-tetrahydrodipicolinate from L-aspartate
Step 1 of 4: aspartate kinase (EC 2.7.2.4). Genes: AN215_13495 (A0A1E7JQB7)
  L-aspartate + ATP = 4-phospho-L-aspartate + ADP [RHEA:23776]
Step 2 of 4: aspartate-semialdehyde dehydrogenase (EC 1.2.1.11). Genes: asd (AN215_03075, A0A1E7JUY9)
  L-aspartate 4-semialdehyde + phosphate + NADP(+) = 4-phospho-L-aspartate + NADPH + H(+) [RHEA:24284]
Step 3 of 4: 4-hydroxy-tetrahydrodipicolinate synthase (EC 4.3.3.7). Genes: dapA (AN215_26760, A0A1E7JHM9)
  L-aspartate 4-semialdehyde + pyruvate = (2S,4S)-4-hydroxy-2,3,4,5-tetrahydrodipicolinate + H2O + H(+) [RHEA:34171]
Step 4 of 4: 4-hydroxy-tetrahydrodipicolinate reductase (EC 1.17.1.8). Genes: dapB (AN215_26735, A0A1E7JHM0)
  (S)-2,3,4,5-tetrahydrodipicolinate + NAD(+) + H2O = (2S,4S)-4-hydroxy-2,3,4,5-tetrahydrodipicolinate + NADH + H(+) [RHEA:35323]
  (S)-2,3,4,5-tetrahydrodipicolinate + NADP(+) + H2O = (2S,4S)-4-hydroxy-2,3,4,5-tetrahydrodipicolinate + NADPH + H(+) [RHEA:35331]

Sub-pathway: LL-2,6-diaminopimelate from (S)-tetrahydrodipicolinate (succinylase route)
Step 1 of 3: 2,3,4,5-tetrahydropyridine-2,6-dicarboxylate N-succinyltransferase (EC 2.3.1.117). Genes: dapD (AN215_20405, A0A1E7JLB5)
  (S)-2,3,4,5-tetrahydrodipicolinate + succinyl-CoA + H2O = (S)-2-succinylamino-6-oxoheptanedioate + CoA [RHEA:17325]
Step 3 of 3: succinyl-diaminopimelate desuccinylase (EC 3.5.1.18). Genes: AN215_00815 (A0A1E7JVP6)
  N-succinyl-(2S,6S)-2,6-diaminopimelate + H2O = (2S,6S)-2,6-diaminopimelate + succinate [RHEA:22608]

Sub-pathway: DL-2,6-diaminopimelate from LL-2,6-diaminopimelate
Step 1 of 1: diaminopimelate epimerase (EC 5.1.1.7). Genes: dapF (AN215_26975, A0A1E7JHN8)
  (2S,6S)-2,6-diaminopimelate = meso-2,6-diaminopimelate [RHEA:15393]

Sub-pathway: L-lysine from DL-2,6-diaminopimelate
Step 1 of 1: diaminopimelate decarboxylase (EC 4.1.1.20). Genes: lysA (AN215_24915, A0A1E7JGU9)
  meso-2,6-diaminopimelate + H(+) = L-lysine + CO2 [RHEA:15101]

Pathway: L-lysine biosynthesis via DAP pathway (amino-acid biosynthesis) in Streptomyces abyssalis.
